L-histidine degradation into L-glutamate in Pseudarcicella hirudinis

Class: Amino-acid degradation. Proteins placed by automatic annotation (unreviewed entries).

Sub-pathway: N-formimidoyl-L-glutamate from L-histidine
Step 1 of 3: histidine ammonia-lyase (EC 4.3.1.3). Genes: SAMN04515674_106188 (A0A1I5TSU7)
  L-histidine = trans-urocanate + NH4(+) [RHEA:21232]
Step 2 of 3: urocanate hydratase (EC 4.2.1.49). Genes: hutU (SAMN04515674_106187, A0A1I5TST5)
  4-imidazolone-5-propanoate = trans-urocanate + H2O [RHEA:13101]
Step 3 of 3: imidazolonepropionase (EC 3.5.2.7). Genes: hutI (SAMN04515674_106186, A0A1I5TT65)
  4-imidazolone-5-propanoate + H2O = N-formimidoyl-L-glutamate [RHEA:23660]
